# Cell wall organisation > hemicellulose > arabinogalactan > biosynthesis

Organism: Medicago truncatula
Source: MapMan bin assignment (PLAZA 5.0)

Cell wall organisation > hemicellulose > arabinogalactan > biosynthesis > beta-1,3-galactosyltransferase (7):
Medtr2g078030, Medtr2g088270, Medtr3g073370, Medtr4g013305, Medtr4g035490, Medtr4g048320, Medtr8g463930

Cell wall organisation > hemicellulose > arabinogalactan > biosynthesis > beta-1,6-galactosyltransferase (1):
Medtr4g053520

Cell wall organisation > hemicellulose > arabinogalactan > biosynthesis > beta-1,6-glucuronosyltransferase (2):
Medtr4g022240, Medtr6g011080

Identifier: 21.2.5.1
Parent bin: Cell wall organisation > hemicellulose > arabinogalactan
Child terms with annotated genes: Cell wall organisation > hemicellulose > arabinogalactan > biosynthesis > beta-1,3-galactosyltransferase (7); Cell wall organisation > hemicellulose > arabinogalactan > biosynthesis > beta-1,6-galactosyltransferase (1); Cell wall organisation > hemicellulose > arabinogalactan > biosynthesis > beta-1,6-glucuronosyltransferase (2)
